L-isoleucine biosynthesis in Bacillus methanolicus MGA3

Class: Amino-acid biosynthesis. Proteins placed by automatic annotation (unreviewed entries).

Sub-pathway: 2-oxobutanoate from L-threonine
Step 1 of 1: threonine ammonia-lyase (EC 4.3.1.19). Genes: ilvA (BMMGA3_10230, I3E9M3)
  L-threonine = 2-oxobutanoate + NH4(+) [RHEA:22108]

Sub-pathway: L-isoleucine from 2-oxobutanoate
Step 1 of 4: acetolactate synthase (EC 2.2.1.6). Genes: ilvB (BMMGA3_12765, I3ECR2), ilvH (BMMGA3_12760, I3ECR3)
  2 pyruvate + H(+) = (2S)-2-acetolactate + CO2 [RHEA:25249]
Step 2 of 4: ketol-acid reductoisomerase (NADP(+)) (EC 1.1.1.86); ketol-acid reductoisomerase [NAD(P)(+)] (EC 1.1.1.383). Genes: ilvC (BMMGA3_12755, I3ECR4)
  (2R)-2,3-dihydroxy-3-methylbutanoate + NADP(+) = (2S)-2-acetolactate + NADPH + H(+) [RHEA:22068]
  (2R,3R)-2,3-dihydroxy-3-methylpentanoate + NADP(+) = (S)-2-ethyl-2-hydroxy-3-oxobutanoate + NADPH + H(+) [RHEA:13493]
Step 3 of 4: dihydroxy-acid dehydratase (EC 4.2.1.9). Genes: ilvD (BMMGA3_10275, I3E9N1)
  (2R,3R)-2,3-dihydroxy-3-methylpentanoate = (S)-3-methyl-2-oxopentanoate + H2O [RHEA:27694]
  (2R)-2,3-dihydroxy-3-methylbutanoate = 3-methyl-2-oxobutanoate + H2O [RHEA:24809]
Step 4 of 4: branched-chain-amino-acid transaminase (EC 2.6.1.42). Genes: ilvK (BMMGA3_07960, I3E8A5)
  L-leucine + 2-oxoglutarate = 4-methyl-2-oxopentanoate + L-glutamate [RHEA:18321]
  L-isoleucine + 2-oxoglutarate = (S)-3-methyl-2-oxopentanoate + L-glutamate [RHEA:24801]
  L-valine + 2-oxoglutarate = 3-methyl-2-oxobutanoate + L-glutamate [RHEA:24813]
Step 4 of 4: branched-chain-amino-acid transaminase (EC 2.6.1.42). Genes: ilvE (BMMGA3_12770, I3ECR1)
  L-leucine + 2-oxoglutarate = 4-methyl-2-oxopentanoate + L-glutamate [RHEA:18321]
  L-valine + 2-oxoglutarate = 3-methyl-2-oxobutanoate + L-glutamate [RHEA:24813]
  L-isoleucine + 2-oxoglutarate = (S)-3-methyl-2-oxopentanoate + L-glutamate [RHEA:24801]
